Organism: Spartinivicinus ruber S2-4-1H, genome GCF_011009015.1 (Gammaproteobacteria); 12 of 12 orthologous groups of one pathway present.

- ArgA, N-acetylglutamate synthase (COG1246; EC 2.3.1.1): G4Y78_RS09280 (WP_163832754.1, 267 aa), G4Y78_RS11735 (WP_163833202.1, 338 aa), G4Y78_RS24850 (WP_163835565.1, 437 aa)
- ArgJ, Glutamate N-acetyltransferase (ornithine transacetylase) (COG1364; EC 2.3.1.1;EC 2.3.1.35): G4Y78_RS08415 (WP_163832600.1, 404 aa)
- ArgB, N-acetylglutamate kinase (COG0548; EC 2.7.2.8): G4Y78_RS02180 (WP_163831220.1, 296 aa), G4Y78_RS24850 (WP_163835565.1, 437 aa)
- ArgC, N-acetyl-gamma-glutamylphosphate reductase (COG0002; EC 1.2.1.38): G4Y78_RS07315 (WP_163832415.1, 344 aa)
- ArgD, Acetylornithine aminotransferase (COG0160; EC 2.6.1.11): G4Y78_RS15895 (WP_163833960.1, 419 aa)
- ArgD, Acetylornithine aminotransferase (COG4992; EC 2.6.1.11;EC 2.6.1.17): G4Y78_RS11385 (WP_163833138.1, 848 aa), G4Y78_RS13390 (WP_163833495.1, 408 aa)
- ArgE, Acetylornithine deacetylase (COG0624; EC 3.5.1.16): G4Y78_RS13385 (WP_163833494.1, 409 aa), G4Y78_RS17385 (WP_163834228.1, 548 aa), G4Y78_RS21930 (WP_163835028.1, 380 aa), G4Y78_RS24845 (WP_230425645.1, 381 aa)
- CarA, Carbamoylphosphate synthase small subunit (COG0505; EC 6.3.5.5): G4Y78_RS06915 (WP_163832337.1, 376 aa)
- CarB, Carbamoylphosphate synthase large subunit (COG0458; EC 6.3.5.5): G4Y78_RS06920 (WP_163832338.1, 1074 aa), G4Y78_RS10875 (WP_163833041.1, 356 aa)
- ArgF, Ornithine carbamoyltransferase (COG0078; EC 2.1.3.3): G4Y78_RS13350 (WP_163833487.1, 332 aa)
- ArgG, Argininosuccinate synthase (COG0137; EC 6.3.4.5): G4Y78_RS10325 (WP_163832947.1, 404 aa)
- ArgH, Argininosuccinate lyase (COG0165; EC 4.3.2.1): G4Y78_RS02800 (WP_163831456.1, 467 aa)

Pathway or system: Arginine biosynthesis.
